DIBOA-glucoside biosynthesis

Organism: Cajanus Cajan
Source: PigeonpeaCyc enzyme list, placed on PMN pathways by enzyme name (computationally predicted pathway/genome database)

Identifier: PWY-6949
Synonyms: DIBOA biosynthesis; DIBOA-Glc biosynthesis
Pathway class: Phytoalexin Biosynthesis
Linked pathways: DIMBOA-glucoside biosynthesis
Expected taxonomic range: Magnoliopsida
Expected taxonomic range: Magnoliopsida
References: PMID 11556781, 10385992, 12620350, 9235894, 18192444, 19577780, 10804466, 12239364

Summary (from the reference record of this pathway):
General Background Benzoxazinoids were identified in the early 1960s as secondary metabolites of the grasses (including the major agricultural crops maize (Zea mays), wheat (Triticum aestivum), and rye (Secale cereale)) that function as natural pesticides and exhibit allelopathic properties [PMID 10804466]. Benzoxazinoids are synthesized in two subfamilies of the Poaceae and sporadically in single species of the dicots [PMID 19577780]. They play an important role in defense against pests such as insects, pathogenic fungi and bacteria. The most common benzoxazinoids are DIBOA and DIMBOA. Since the aglycone benzoxazinoids are autotoxic, they are stored in glucosylated forms that have reduced chemical reactivity [PMID 10804466]. The glucosides are stored in the vacuoles [PMID 12239364]. This allows the plants to store the toxic compounds in anticipation of pathogen attacks, prompting the suggestion to name these compounds "phytoanticipins". About This Pathway The synthesis of benzoxazinoids starts with the cleavage of indole-3-glycerol phosphate (an intermediate in tryptophan biosynthesis) to form indole. Indole is a volatile compound and can be used, in conjunction with several terpenoids, to form cocktails of volatile products that are used in parasitic defense [PMID 11556781]. However, indole can be directed to the pathway described here, where is it converted into benzoxazinoids by a series of cytochrome P450-dependent monooxygenases. In successive reactions catalyzed by Bx2, Bx3, Bx4 and Bx5 four oxygen atoms are introduced into the indole moiety, producing DIBOA, whichis glucosylated by the enzymes Bx8 and Bx9, forming DIBOA-β-D-glucoside. DIBOA is the main benzoxazinoid in barley. Some plants, like maize, continue by modifying DIBOA-β-D-glucoside into DIMBOA-β-D-glucoside. This is described in pathway DIMBOA-glucoside biosynthesis.

Steps:
1. (1S,2R)-1-C-(indol-3-yl)glycerol 3-phosphate => indole + D-glyceraldehyde 3-phosphate (EC 4.1.2.8; RXN0-2381)
   enzyme: indoleglycerol phosphate aldolase, encoded by CAJAN_35249.1, CAJAN_46918.1, CAJAN_48110.1, CAJAN_48558.1, CAJAN_22610.1, CAJAN_22689.1, CAJAN_00959.1
2. indole + dioxygen + a reduced [NADPH-hemoprotein reductase] => indolin-2-one + an oxidized [NADPH-hemoprotein reductase] + H2O (EC 1.14.14.153; RXN-6681)
   no enzyme is linked to this step in the database
3. indolin-2-one + dioxygen + a reduced [NADPH-hemoprotein reductase] => 3-hydroxyindolin-2-one + an oxidized [NADPH-hemoprotein reductase] + H2O (EC 1.14.14.157; RXN-6682)
   no enzyme is linked to this step in the database
4. 3-hydroxyindolin-2-one + dioxygen + a reduced [NADPH-hemoprotein reductase] => HBOA + an oxidized [NADPH-hemoprotein reductase] + H2O (EC 1.14.14.109; RXN-6683)
   no enzyme is linked to this step in the database
5. HBOA + dioxygen + a reduced [NADPH-hemoprotein reductase] => DIBOA + an oxidized [NADPH-hemoprotein reductase] + H2O + H+ (EC 1.14.14.110; RXN-6684)
   no enzyme is linked to this step in the database
6. UDP-α-D-glucose + DIBOA => DIBOA-β-D-glucoside + UDP (EC 2.4.1.202; RXN-7021)
   no enzyme is linked to this step in the database

Genes (7): CAJAN_35249.1, CAJAN_46918.1, CAJAN_48110.1, CAJAN_48558.1, CAJAN_22610.1, CAJAN_22689.1, CAJAN_00959.1
